A KEGG organism pathway
Organism: Psychrosphaera ytuae (Prokaryotes > Bacteria > other Gammaproteobacteria > Psychrosphaera)
Derived from the reference map by orthology, which does not show that the pathway is active here.

## Interactions and regulation (reference wiring, genes placed by orthology)
  J1N51_05985 [iscS] activates tusA/J1N51_01040 [tusA].
  tusA/J1N51_01040 [tusA] activates tusD.
  tusD activates tusC and J1N51_03710 [tusE].
  J1N51_03710 [tusE] activates mnmA by binding.
  J1N51_05985 [iscS] activates J1N51_12710 [moeB].
  J1N51_03705 [tusB] activates tusC.
  J1N51_05985 [iscS] activates thiI.

## Genes
  J1N51_05985: IscS subfamily cysteine desulfurase [K04487; EC 2.8.1.7]
  J1N51_01040: sulfurtransferase TusA family protein [K04085; EC 2.8.1.-]
  tusA (J1N51_09320): sulfurtransferase TusA [K04085; EC 2.8.1.-]
  J1N51_03705: hypothetical protein [K07237]
  tusC (J1N51_03700): sulfurtransferase complex subunit TusC [K07236]
  tusD (J1N51_03695): sulfurtransferase complex subunit TusD [K07235; EC 2.8.1.-]
  J1N51_03710: TusE/DsrC/DsvC family sulfur relay protein [K11179; EC 2.8.1.-]
  mnmA (J1N51_00960): tRNA 2-thiouridine(34) synthase MnmA [K00566; EC 2.8.1.13]
  J1N51_12710: HesA/MoeB/ThiF family protein [K21029; EC 2.7.7.80]
  thiI (J1N51_04985): tRNA 4-thiouridine(8) synthase ThiI [K03151; EC 2.8.1.4]
  thiS (J1N51_12725): sulfur carrier protein ThiS [K03154]

This pathway is Sulfur relay system - Psychrosphaera ytuae.
KEGG pathway psym04122
Class: Genetic Information Processing > Folding, sorting and degradation

Ubiquitin and ubiquitin-like proteins (Ubls) are signalling messengers that control many cellular functions, such as cell proliferation, apoptosis, and DNA repair. It is suggested that Ub-protein modification evolved from prokaryotic sulfurtransfer systems. Molybdenum cofactor (Moco) and thiamin are sulfur-containing cofactors whose biosynthesis includes a key sulfur transfer step that uses unique sulfur carrier proteins, MoaD and ThiS. Ubiquitin, MoaD, and ThiS are all structurally related proteins whose C-termini are activated through adenylation by homologous E1-like enzymes. s2T biosynthesis may share similar chemistry with Moco and thiamin synthesis. In Saccharomyces cerevisiae, Urm1 and Uba4 function as part of a ubl protein conjugation system, though they have sequence homology to bacterial sulfur-transfer enzymes and the ability to function in sulfur transfer.
